# Cobalamin transport and metabolism - Metallosphaera javensis
KEGG pathway mjn04980
Organism: Metallosphaera javensis (Prokaryotes > Archaea > Thermoproteota > Metallosphaera)
Genes are placed on KEGG's reference pathway by orthology. The organism may not use every step.
Class: Organismal Systems > Digestive system

[Interactions and regulation (reference wiring, genes placed by orthology)]
  MjAS7_2703 [MMAB]/MjAS7_0239 [MMAB] activates Cob(II)alamin by binding.
  Cobamide coenzyme binds MjAS7_0358 [MMAA].

[Genes]
  MjAS7_2703: ATP:cob(I)alamin adenosyltransferase [K00798; EC 2.5.1.17]
  MjAS7_0239: ATP:cob(I)alamin adenosyltransferase [K00798; EC 2.5.1.17]
  MjAS7_0358: methylmalonyl Co-A mutase-associated GTPase MeaB [K07588; EC 3.6.5.-]
